EMBL GEMs Ketogulonicigenium robustum SPU B003: Aromatic Compounds Degradation, B Ketoadipate pathway
Organism: Ketogulonicigenium robustum SPU B003
7 reactions and 9 genes.
The model file names no subsystems; reactions are grouped by the subsystem or pathway that their identifiers have in BiGG, VMH, KEGG or MetaCyc, so a group may be only a fragment of its pathway.

- 4-Hydroxybenzoate + H+ + NADPH + O2 → H2O + NADP+ + 3,4-Dihydroxybenzoate in the cytosol. 4 hydroxybenzoate NADPHoxygen oxidoreductase  3 hydroxylating (EC 1.14.13.33), encoded by WP_085786699.1.
- O2 + 3,4-Dihydroxybenzoate → 2 H+ + Cis,cis-Butadiene-1,2,4-tricarboxylate in the cytosol. Protocatechuate 3 4 dioxygenase (EC 1.13.11.3), encoded by WP_085786702.1 and WP_085786703.1.
- H+ + Cis,cis-Butadiene-1,2,4-tricarboxylate → 4-Carboxymuconolactone in the cytosol. MUCCY kt (EC 5.5.1.2), encoded by WP_085786701.1.
- H+ + 4-Carboxymuconolactone → CO2 + 5-Oxo-4,5-dihydrofuran-2-acetate in the cytosol. 4CMLCL kt (EC 4.1.1.44), encoded by WP_085786704.1.
- H2O + 5-Oxo-4,5-dihydrofuran-2-acetate → H+ + 3-Oxoadipate in the cytosol. 3-oxoadipate enol-lactone hydrolase (EC 3.1.1.24), encoded by WP_085787349.1.
- Succinyl-CoA + 3-Oxoadipate → 3-Oxoadipyl-CoA + Succinate in the cytosol. 3-oxoadipate CoA-transferase (EC 2.8.3.6), encoded by WP_085786706.1 and WP_085786707.1.
- 3-Dehydroshikimate → H2O + 3,4-Dihydroxybenzoate in the cytosol. Dehydroshikimate dehydratase (EC 4.2.1.118), encoded by WP_085787205.1.